One subsystem of Gut microbiome atlas model msp_0352, a genome-scale metabolic model of Oscillibacter sp. CAG:241 & CIM:MAG 164 1 (metagenomic species pangenome msp_0352): 12 reactions.
The model file names no subsystems; reactions are grouped by the subsystem or pathway that their identifiers have in BiGG, VMH, KEGG or MetaCyc, so a group may be only a fragment of its pathway.

1. 2,5-dioxopentanoate:NADP+ 5-oxidoreductase, EC 1.2.1.26
   H2O + NADP + 2,5-Dioxopentanoate => NADPH + 2-Oxoglutarate + 2 H+  (cytosol)

2. UTP:alpha-D-glucose-1-phosphate uridylyltransferase, EC 2.7.7.9
   UTP + Glucose-1-phosphate <=> PPi + UDP-glucose  (cytosol)

3. UDPglucose:NAD+ oxidoreductase, EC 1.1.1.22
   H2O + 2 NAD + UDP-glucose => 2 NADH + 3 H+ + UDPglucuronate  (cytosol)

4. D-Xylose ketol-isomerase, EC 5.3.1.5
   Xylose <=> D-Lyxulose  (cytosol)

5. D-arabinitol:NADP+ oxidoreductase, EC 1.1.1.287
   NADPH + H+ + D-Lyxulose => NADP + D-Lyxitol  (cytosol)

6. D-arabinitol:NADP+ oxidoreductase, EC 1.1.1.287
   NADP + D-Lyxitol <=> NADPH + H+ + D-Ribulose  (cytosol)

7. Ribitol:NAD+ 2-oxidoreductase, EC 1.1.1.56
   NADH + H+ + D-Ribulose => NAD + Ribitol  (cytosol)

8. ATP:L-rhamnulose 1-phosphotransferase, EC 2.7.1.5
   ATP + L-Lyxulose <=> ADP + L-Xylulose 1-phosphate  (cytosol)

9. D-Altronate:NAD+ 3-oxidoreductase, EC 1.1.1.58
   NAD + D-Altronate <=> NADH + H+ + D-Tagaturonate  (cytosol)

10. D-mannonate hydro-lyase, EC 4.2.1.8
   D-Mannonate => H2O + 2-keto-3-deoxygluconate  (cytosol)

11. 3-dehydro-L-gulonate-6-phosphate carboxy-lyase, EC 4.1.1.85
   H+ + 3-keto-L-gulonate-6-phosphate => CO2 + L-Xylulose 5-phosphate  (cytosol)

12. beta-D-Glucuronoside glucuronosohydrolase, EC 3.2.1.31
   H2O + Glucuronide => Alcohol + Glucuronate  (cytosol)

Subsystem: Pentose and glucuronate interconversions